Exchange and demand reactions in Ahrensia kielensis DSM 5890
Subsystem of EMBL GEMs Ahrensia kielensis DSM 5890, a genome-scale metabolic model of Ahrensia kielensis DSM 5890. It holds 168 reactions.

Boundary reactions, extracellular space, both ways: D-Glucose; H2O; 2',3'-Cyclic AMP; 2',3'-Cyclic CMP; 2',3'-Cyclic GMP; 2',3'-Cyclic UMP; 2-Dehydro-D-gluconate; H+; 2-Phosphoglycolate; L-Leucine; 3'-AMP; 3'-cmp; 3'-GMP; 3'-UMP; 4-Aminobenzoate; 4-Hydroxybenzaldehyde; 4-Hydroxybenzoate; L-Alanine; Chloride; 5-Methylthio-D-ribose; Dextrin; 4-Aminobutanoate; Acetaldehyde; Acetate; Choline; Phosphate; Adenosine; Ammonium; Agmatine; L-Malate; L-Asparagine; D-Alanine; Glycine; L-Serine; L-Arginine; Cys-Gly; Maltose; N-Acetyl-D-glucosamine(anhydrous)N-Acetylmuramic acid; D Arabinose; Fe3+; L-Lysine; L-Aspartate; Arsenite; Arsenate; Potassium; L-Proline; Methanol; Butanesulfonate; Butanesulfonate; Butyrate (n-C4:0); Benzaldehyde; Calcium; Choline sulfate; Citrate; Magnesium; Mn2+; Co2+; Zinc; Succinate; Formate; Oxalate; CO2; Cu2+; O2; L-Glutamate; Cytidine; Decanoate (n-C10:0); Dimethyl sulfide; Dimethyl sulfoxide; Deoxyribose; D-Serine; 1-deoxy-D-xylulose; D-Galacturonate; Ethanesulfonate; Ethanesulfonate; Ethanol; H2; Fe2+; Enterochelin; Fe-enterobactin; D-Fructose; L-Fucose; Fumarate; Sn-Glycero-3-phosphocholine; D-Galactonate; D Galactarate; D-Galactarate; Reduced glutathione; D-Glucuronate; Glycerol 3-phosphate; Glycine betaine; Glycerol 2-phosphate; Glycerol; Guanosine; Guanine; Hydrogen sulfide; 3-hydroxycinnamic acid; Hexanesulfonate; L-Histidine; 4-Hydroxyphenylacetate; Hypoxanthine; Taurine; Isobutyrate; L-Isoleucine; Isethionic acid; Isethionate; KDO(2)-lipid IV(A); Lactose; L-Lactate; L-Lyxose; D-Malate; Maltoheptaose; D-Mannose 1-phosphate; Two linked disacharide pentapeptide murein units (uncrosslinked, middle of chain); Two disacharide linked murein units, pentapeptide crosslinked tetrapeptide (A2pm->D-ala) (middle of chain); Three disacharide linked murein units (pentapeptide crosslinked tetrapeptide (A2pm->D-ala) tetrapeptide corsslinked tetrapeptide (A2pm->D-ala)) (middle of chain); Two disacharide linked murein units, tetrapeptide corsslinked tetrapeptide (A2pm->D-ala) (middle of chain); Three disacharide linked murein units (tetrapeptide crosslinked tetrapeptide (A2pm->D-ala) & tetrapeptide corsslinked tetrapeptide (A2pm->D-ala)) (middle of chain); Two linked disacharide pentapeptide and tetrapeptide murein units (uncrosslinked, middle of chain); Two linked disacharide tetrapeptide murein units (uncrosslinked, middle of chain); Two linked disacharide tetrapeptide and tripeptide murein units (uncrosslinked, middle of chain); Two linked disacharide pentapeptide and tripeptide murein units (uncrosslinked, middle of chain); Melibiose; L-Methionine; Methanesulfonate; Nitrite; Nitrate; Nitric oxide; Uridine; Undecaprenyl diphosphate galactose-rhamnose-mannose-abequose-acetyl; Octanoate (n-C8:0); Phenylacetic acid; Propionate (n-C3:0); L-Prolinylglycine; Putrescine; Pyridoxine; Pyruvate; Sulfate; L-Valine; Raffinose; Ribitol; Spermidine; D-Ribose; L-Rhamnose; Salmochelin-S4-Fe-III; Salmochelin-S4; D-Sorbitol; Sulfite; Sulfur; Sulfoacetate.

Boundary reactions, extracellular space, both ways: Sulfoacetate; D-tartrate; L-tartrate; Thiamin; Thymine; Toluene; Trehalose; Thiosulfate; Vanillin; Vanillate; Xanthine; D-Xylose.

Boundary reactions, cytosol, leaves the system: 2-Octaprenyl-6-hydroxyphenol; P-Cresol; 5'-deoxyribose; Heme O; Lipoate (protein bound); Siroheme.